Purine metabolism in Geoglobus ahangari
Subsystem of KBase model GCF_001006045.1, a genome-scale metabolic model of Geoglobus ahangari. It holds 30 reactions and 21 genes.
The model file names no subsystems; reactions are grouped by the subsystem or pathway that their identifiers have in BiGG, VMH, KEGG or MetaCyc, so a group may be only a fragment of its pathway.

1. ATP:AMP phosphotransferase (rxn00097_c0), EC 2.7.4.3
   ATP + AMP + H+ ⇌ 2 ADP  (cytosol)
   Genes: GAH_RS06660

2. 1-(5-Phospho-D-ribosyl)-5-amino-4-imidazolecarboxylate carboxy-lyase (rxn02938_c0), EC 4.1.1.21
   H+ + 5'-Phosphoribosyl-4-carboxy-5-aminoimidazole → CO2 + AIR  (cytosol)
   Genes: purE [GAH_RS08790] or purE [GAH_RS08790]

3. 2-(Formamido)-N1-(5-phosphoribosyl)acetamidine cyclo-ligase (ADP-forming) (rxn02937_c0), EC 6.3.3.1
   ATP + 5'-Phosphoribosylformylglycinamidine ⇌ ADP + Phosphate + H+ + AIR  (cytosol)
   Genes: purM [GAH_RS01485]

4. rxn04457 (rxn04457_c0)
   5-Hydroxy-2-oxo-4-ureido-2,5-dihydro-1H-imidazole-5-carboxylate → CO2 + (R)-Allantoin  (cytosol)

5. AMP:diphosphate phospho-D-ribosyltransferase (rxn00139_c0), EC 2.4.2.7, 2.4.2.8
   PRPP + Adenine → PPi + AMP + H+  (cytosol)
   Genes: hpt [GAH_RS00425]

6. 5-phosphoribosylamine:diphosphate phospho-alpha-D-ribosyltransferase (glutamate-amidating) (rxn00790_c0), EC 2.4.2.14
   H2O + L-Glutamine + PRPP → PPi + L-Glutamate + H+ + 5-Phosphoribosylamine  (cytosol)
   Genes: purF [GAH_RS06180]

7. 5-Phospho-D-ribosylamine:glycine ligase (ADP-forming) (rxn02895_c0), EC 6.3.4.13
   ATP + Glycine + 5-Phosphoribosylamine → ADP + Phosphate + H+ + GAR  (cytosol)
   Genes: purD [GAH_RS03645]

8. ATP:GDP phosphotransferase (rxn00237_c0), EC 2.7.4.6
   ATP + GDP ⇌ ADP + GTP  (cytosol)
   Genes: ndk [GAH_RS00530]

9. IMP:L-aspartate ligase (GDP-forming) (rxn00838_c0), EC 6.3.4.4
   GTP + L-Aspartate + IMP → Phosphate + GDP + 2 H+ + Adenylosuccinate  (cytosol)
   Genes: GAH_RS08975

10. N6-(1,2-dicarboxyethyl)AMP AMP-lyase (fumarate-forming) (rxn00800_c0), EC 4.3.2.2
   Adenylosuccinate ⇌ AMP + Fumarate  (cytosol)
   Genes: purB [GAH_RS06235]

11. 1-(5'-Phosphoribosyl)-5-amino-4-(N-succinocarboxamide)-imidazole AMP-lyase (rxn03136_c0), EC 4.3.2.2
   SAICAR ⇌ H+ + Fumarate + AICAR  (cytosol)
   Genes: purB [GAH_RS06235]

12. 5-formaminoimidazole-4-carboxamide-1-beta-D-ribofuranosyl 5'-monophosphate synthetase (rxn04784_c0), EC 6.3.4.-, 6.3.4.23
   ATP + Formate + AICAR → ADP + Phosphate + FAICAR  (cytosol)

13. IMP 1,2-hydrolase (decyclizing) (rxn00832_c0), EC 2.1.2.3, 3.5.4.10
   H2O + IMP ⇌ FAICAR  (cytosol)
   Genes: GAH_RS03215 and GAH_RS03565

14. GMP:diphosphate 5-phospho-alpha-D-ribosyltransferase (rxn00915_c0), EC 2.4.2.22, 2.4.2.7, 2.4.2.8
   PRPP + Guanine → PPi + H+ + GMP  (cytosol)
   Genes: GAH_RS00090

15. ATP:GMP phosphotransferase (rxn00239_c0), EC 2.7.4.8
   ATP + H+ + GMP → ADP + GDP  (cytosol)

16. 1-(5-Phosphoribosyl)-5-amino-4-carboxyimidazole:L-aspartate ligase (ADP-forming) (rxn03147_c0), EC 6.3.2.6
   ATP + L-Aspartate + 5'-Phosphoribosyl-4-carboxy-5-aminoimidazole → ADP + Phosphate + H+ + SAICAR  (cytosol)
   Genes: purC [GAH_RS08795]

17. XMP:pyrophosphate phosphoribosyltransferase (rxn01544_c0), EC 2.4.2.22, 2.4.2.8
   PRPP + XAN → PPi + H+ + XMP  (cytosol)
   Genes: GAH_RS00090

18. Xanthosine-5'-phosphate:L-glutamine amido-ligase (AMP-forming) (rxn00917_c0), EC 6.3.5.2
   H2O + ATP + L-Glutamine + XMP → PPi + AMP + L-Glutamate + 3 H+ + GMP  (cytosol)

19. ATP:IDP phosphotransferase (rxn00515_c0), EC 2.7.4.6
   ATP + IDP ⇌ ADP + ITP  (cytosol)
   Genes: ndk [GAH_RS00530]

20. ATP:dGDP phosphotransferase (rxn01353_c0), EC 2.7.4.6
   ATP + dGDP ⇌ ADP + dGTP  (cytosol)
   Genes: ndk [GAH_RS00530]

21. ADPribose ribophosphohydrolase (rxn00775_c0), EC 3.6.1.-, 3.6.1.13, 3.6.1.21
   H2O + ADPribose → AMP + 2 H+ + ribose-5-phosphate  (cytosol)
   Genes: GAH_RS07565 and GAH_RS09510

22. ATP:sulfate adenylyltransferase (rxn00379_c0), EC 2.7.7.4
   ATP + Sulfate ⇌ PPi + APS  (cytosol)
   Genes: sat [GAH_RS07325] and sat [GAH_RS10220]

23. ATP:adenylylsulfate 3'-phosphotransferase (rxn00361_c0), EC 2.7.1.25
   ATP + APS ⇌ ADP + 3-phosphoadenylylsulfate + H+  (cytosol)
   Genes: cysC [GAH_RS07310]

24. ATP diphosphate-lyase (cyclizing; 3',5'-cyclic-AMP-forming) (rxn00065_c0), EC 4.6.1.1
   ATP → PPi + H+ + cAMP  (cytosol)
   Genes: cyaB [GAH_RS02365] or cyaB [GAH_RS02365]

25. ATP:dAMP phosphotransferase (rxn01127_c0), EC 2.7.4.11, 2.7.4.3
   ATP + H+ + dAMP ⇌ ADP + dADP  (cytosol)
   Genes: GAH_RS06660

26. ATP:dADP phosphotransferase (rxn00839_c0), EC 2.7.4.6
   ATP + dADP ⇌ ADP + dATP  (cytosol)
   Genes: ndk [GAH_RS00530]

27. 5'-Phosphoribosylformylglycinamide:L-glutamine amido-ligase (ADP-forming) (rxn03084_c0), EC 6.3.5.3
   H2O + ATP + L-Glutamine + N-Formyl-GAR → ADP + Phosphate + L-Glutamate + H+ + 5'-Phosphoribosylformylglycinamidine  (cytosol)
   Genes: purS [GAH_RS05975] and purQ [GAH_RS05965] and purL [GAH_RS05970]

28. IMP:NAD+ oxidoreductase (rxn00834_c0), EC 1.1.1.205
   H2O + NAD + IMP → NADH + H+ + XMP  (cytosol)

29. 2'-Deoxyguanosine 5'-triphosphate:oxydized-thioredoxin 2'-oxidoreductase (rxn05234_c0), EC 1.17.4.2
   GTP + trdrd → H2O + dGTP + trdox  (cytosol)

30. 2'-Deoxyadenosine 5'-triphosphate:oxydized-thioredoxin 2'-oxidoreductase (rxn05232_c0), EC 1.17.4.2
   ATP + trdrd → H2O + dATP + trdox  (cytosol)